Allantoin degradation

Organism: Triticum aestivum
Source: Plant Reactome R-TAE-1119502; GO: allantoin catabolic process (GO:0000256)

Inferred computationally, by protein orthology, from the curated rice pathway; names of forms and residue numbers follow that pathway's proteins.

Parent pathway: Amine and polyamine biosynthesis

Steps, following the curated links (steps without a link are placed after those that make their inputs):

1. Conversion of allantoin to allantoate
Equation: H2O + allantoin [endoplasmic reticulum lumen] → allantoate [endoplasmic reticulum lumen]
Catalyst: Homologues of Allantoinase [endoplasmic reticulum lumen], allantoinase activity (EC 3.5.2.5)
Where:
  allantoate = allantoic acid
  Homologues of Allantoinase = any of TraesCS2B02G595300, TraesCS2D02G565300, TraesCS2A02G587900
Next: step 2

2. Conversion of allantoate to ureidoglycine
Equation: H2O + allantoate [endoplasmic reticulum lumen] → S-ureidoglycine [endoplasmic reticulum lumen] + CO2 [endoplasmic reticulum lumen] + NH4+ [endoplasmic reticulum lumen]
Catalyst: Homologues of Allantoate amidohydrolase [endoplasmic reticulum lumen], allantoate deiminase activity (EC 3.5.3.9)
Where:
  S-ureidoglycine = (S)-2-ureidoglycine zwitterion
  Homologues of Allantoate amidohydrolase = any of LOC123157220, LOC123149235, TraesCS7D02G468600
Next: step 3

3. Conversion of ureidoglycine to ureidoglycolate
Equation: S-ureidoglycine [endoplasmic reticulum lumen] + H2O → S-(-)-Ureidoglycolate [endoplasmic reticulum lumen] + NH4+ [endoplasmic reticulum lumen]
Catalyst: Homologues of Ureidoglycine amidohydrolase [endoplasmic reticulum lumen], ureidoglycine aminohydrolase activity (EC 3.5.3.26)
Where:
  S-(-)-Ureidoglycolate = (-)-ureidoglycolic acid
  Homologues of Ureidoglycine amidohydrolase = any of LOC123039206, TraesCS2D02G240900, LOC123188573
Next: step 4

4. Conversion of ureidoglycolate to glyoxylate
Equation: H2O + S-(-)-Ureidoglycolate [endoplasmic reticulum lumen] → glyoxylate [endoplasmic reticulum lumen] + CO2 [endoplasmic reticulum lumen] + NH4+ [endoplasmic reticulum lumen]
Catalyst: Homologues of Ureidoglycolate hydrolase [endoplasmic reticulum lumen], ureidoglycolate hydrolase activity (EC 3.5.1.116)
Where:
  glyoxylate = glyoxylic acid
  Homologues of Ureidoglycolate hydrolase = any of LOC123102323, LOC123110500, LOC123119505
Next: step 5

5. Conversion of glyoxylate to 2-hydroxy-3-oxopropanoic acid
Equation: glyoxylate → 2-hydroxy-3-oxopropanoic acid + CO2
Location: plastid stroma
Catalyst: Homologues of tartronate-semialdehyde synthase, tartronate-semialdehyde synthase activity (EC 4.1.1.47)
Where:
  Homologues of tartronate-semialdehyde synthase = any of TraesCS3B02G120000, TraesCS3B02G119800, LOC123060339, LOC123077383, LOC123077387, TraesCS3A02G102100

6. Conversion of glycerate to 3-phosphoglycerate
Equation: D-glycerate + ATP → ADP + 3PG
Location: plastid stroma
Catalyst: Homologues of Glycerate kinase [chloroplast], glycerate kinase activity (EC 2.7.1.31)
Where:
  D-glycerate = D-glyceric acid
  3PG = 3-phosphonato-D-glycerate(3-)
  Homologues of Glycerate kinase = any of LOC123078962, LOC123061860, LOC123070552

Members (21): LOC123039206, LOC123060339, LOC123061860, LOC123070552, LOC123077383, LOC123077387, LOC123078962, LOC123102323, LOC123110500, LOC123119505, LOC123149235, LOC123157220, LOC123188573, TraesCS2A02G587900, TraesCS2B02G595300, TraesCS2D02G240900, TraesCS2D02G565300, TraesCS3A02G102100, TraesCS3B02G119800, TraesCS3B02G120000, TraesCS7D02G468600